L-methionine biosynthesis via de novo pathway in Thermoflavifilum aggregans

Class: Amino-acid biosynthesis. Proteins placed by automatic annotation (unreviewed entries).

Sub-pathway: L-homocysteine from O-succinyl-L-homoserine
Step 1 of 1. Genes: metZ (BXY57_0936, A0A2M9CTV9)
  O-succinyl-L-homoserine + hydrogen sulfide = L-homocysteine + succinate [RHEA:27826]

Sub-pathway: L-homoserine from L-aspartate
Step 1 of 3: aspartate kinase (EC 2.7.2.4). Genes: BXY57_1574 (A0A2M9CVQ4), BXY57_1690 (A0A2M9CWA6)
  L-aspartate + ATP = 4-phospho-L-aspartate + ADP [RHEA:23776]
Step 1 of 3: aspartate kinase (EC 2.7.2.4); homoserine dehydrogenase (EC 1.1.1.3). Genes: BXY57_1396 (A0A2M9CV79)
  L-aspartate + ATP = 4-phospho-L-aspartate + ADP [RHEA:23776]
  L-homoserine + NAD(+) = L-aspartate 4-semialdehyde + NADH + H(+) [RHEA:15757]
  L-homoserine + NADP(+) = L-aspartate 4-semialdehyde + NADPH + H(+) [RHEA:15761]
Step 2 of 3: aspartate-semialdehyde dehydrogenase (EC 1.2.1.11). Genes: asd (BXY57_0204, A0A2M9CRW5)
  L-aspartate 4-semialdehyde + phosphate + NADP(+) = 4-phospho-L-aspartate + NADPH + H(+) [RHEA:24284]

Sub-pathway: L-methionine from L-homocysteine (MetE route)
Step 1 of 1: 5-methyltetrahydropteroyltriglutamate--homocysteine S-methyltransferase (EC 2.1.1.14). Genes: metE (BXY57_2419, A0A2M9CXY5)
  5-methyltetrahydropteroyltri-L-glutamate + L-homocysteine = tetrahydropteroyltri-L-glutamate + L-methionine [RHEA:21196]

Sub-pathway: L-methionine from L-homocysteine (MetH route)
Step 1 of 1: methionine synthase (EC 2.1.1.13). Genes: BXY57_0256 (A0A2M9CS12)
  (6S)-5-methyl-5,6,7,8-tetrahydrofolate + L-homocysteine = (6S)-5,6,7,8-tetrahydrofolate + L-methionine [RHEA:11172]

Sub-pathway: O-acetyl-L-homoserine from L-homoserine
Step 1 of 1: homoserine O-acetyltransferase (EC 2.3.1.31). Genes: metXA (BXY57_0938, A0A2M9CTV8)
  L-homoserine + acetyl-CoA = O-acetyl-L-homoserine + CoA [RHEA:13701]
